Organism: Gelidibacter maritimus. Proteins placed by automatic annotation (unreviewed entries).

Member: glycine hydroxymethyltransferase (EC 2.1.2.1). Genes: glyA (H3Z82_00355, A0A7W2M1X0)
  (6R)-5,10-methylene-5,6,7,8-tetrahydrofolate + glycine + H2O = (6S)-5,6,7,8-tetrahydrofolate + L-serine [RHEA:15481]
Member: methylenetetrahydrofolate reductase (NADH) (EC 1.5.1.54); methylenetetrahydrofolate reductase [NAD(P)H] (EC 1.5.1.20). Genes: metF (H3Z82_15465, A0A7W2R4W5)
  (6S)-5-methyl-5,6,7,8-tetrahydrofolate + NAD(+) = (6R)-5,10-methylene-5,6,7,8-tetrahydrofolate + NADH + H(+) [RHEA:19821]
Member: formate--tetrahydrofolate ligase (EC 6.3.4.3). Genes: fhs (H3Z82_16945, A0A7W2M7Z9)
  (6S)-5,6,7,8-tetrahydrofolate + formate + ATP = (6R)-10-formyltetrahydrofolate + ADP + phosphate [RHEA:20221]
Member: methylenetetrahydrofolate dehydrogenase (NADP(+)) (EC 1.5.1.5); methenyltetrahydrofolate cyclohydrolase (EC 3.5.4.9). Genes: folD (H3Z82_13620, A0A7W2M6T5)
  (6R)-5,10-methylene-5,6,7,8-tetrahydrofolate + NADP(+) = (6R)-5,10-methenyltetrahydrofolate + NADPH [RHEA:22812]
  (6R)-5,10-methenyltetrahydrofolate + H2O = (6R)-10-formyltetrahydrofolate + H(+) [RHEA:23700]

Pathway: tetrahydrofolate interconversion (one-carbon metabolism) in Gelidibacter maritimus.
